EMBL GEMs Friedmanniella luteola DSM 21741: Transport
Organism: Friedmanniella luteola DSM 21741
79 reactions and 75 genes.
The model file names no subsystems; reactions are grouped by the subsystem or pathway that their identifiers have in BiGG, VMH, KEGG or MetaCyc, so a group may be only a fragment of its pathway.

reaction | equation | compartment | EC | gene rule | PMID
2  hydroxymethyl phenol transport inout via proton symport | H+ [extracellular space] + 2 Hydroxymethyl phenol [extracellular space] <-> H+ [cytosol] + 2 Hydroxymethyl phenol [cytosol] | several | - | - | -
2 Phosphoglycolate transport inout via proton symport | H+ [extracellular space] + 2-Phosphoglycolate [extracellular space] <-> 2-Phosphoglycolate [cytosol] + H+ [cytosol] | several | - | - | -
4-hydroxy-L-threonine transport | 4-Hydroxy-L-threonine [extracellular space] <-> 4-Hydroxy-L-threonine [periplasm] | several | - | WP_091416559.1 | -
5 Methylthio D ribose transport inout via proton symport | 5-Methylthio-D-ribose [extracellular space] + H+ [extracellular space] <-> 5-Methylthio-D-ribose [cytosol] + H+ [cytosol] | several | - | - | -
L arabinitol transport via passive diffusion | L Arabinitol [extracellular space] <-> L Arabinitol [cytosol] | several | - | - | -
ACYSBMNt | Acetyl-cystine-bimane [cytosol] <-> Acetyl-cystine-bimane [extracellular space] | several | - | - | -
L-arabinose transport via ABC system | ATP [cytosol] + H2O [cytosol] + L-Arabinose [extracellular space] -> ADP [cytosol] + L-Arabinose [cytosol] + H+ [cytosol] + Phosphate [cytosol] | several | 3.6.3.17 | WP_091409213.1 or (WP_091413703.1 and WP_091415053.1 and WP_091415056.1) | -
Arbutin transport via PEPPyr PTS | Phosphoenolpyruvate [cytosol] + Arbutin [extracellular space] -> Arbutin 6-phosphate [cytosol] + Pyruvate [cytosol] | several | - | - | -
L asparagine reversible transport via proton symport | L-Asparagine [extracellular space] + H+ [extracellular space] <-> L-Asparagine [cytosol] + H+ [cytosol] | several | - | WP_091417697.1 | -
Beta Alanine transport in via proton symport | Beta-Alanine [extracellular space] + H+ [extracellular space] -> Beta-Alanine [cytosol] + H+ [cytosol] | several | - | WP_091413175.1 | -
BMNt | Bimane [cytosol] <-> Bimane [extracellular space] | several | - | - | -
Cellobiose transport via ATP transporter | ATP [cytosol] + H2O [cytosol] + Cellobiose [extracellular space] -> ADP [cytosol] + H+ [cytosol] + Phosphate [cytosol] + Cellobiose [cytosol] | several | - | WP_091414416.1 and WP_091414417.1 and WP_091414418.1 and WP_091414419.1 and WP_091417881.1 | -
Choline transport via ABC system | ATP [cytosol] + H2O [cytosol] + Choline [extracellular space] -> ADP [cytosol] + Choline [cytosol] + H+ [cytosol] + Phosphate [cytosol] | several | - | WP_091415367.1 and WP_091415369.1 and WP_091415372.1 and WP_091415375.1 | -
Chloride transport via proton antiport (2:1) (periplasm) | H+ [cytosol] + 2 Chloride [extracellular space] <-> 2 Chloride [cytosol] + H+ [extracellular space] | several | - | - | -
Cobalt (Co+2) transport via diffusion (extracellular to cytoplasm) | Co2+ [cytosol] <-> Co2+ [extracellular space] | several | - | WP_091417372.1 | -
L-carnitine transport via ABC system | ATP [cytosol] + H2O [cytosol] + L-Carnitine [extracellular space] -> ADP [cytosol] + L-Carnitine [cytosol] + H+ [cytosol] + Phosphate [cytosol] | several | - | WP_091415367.1 and WP_091415369.1 and WP_091415372.1 and WP_091415375.1 | -
Cytosine transport in via proton symport | Cytosine [extracellular space] + H+ [extracellular space] -> Cytosine [cytosol] + H+ [cytosol] | several | - | WP_091414553.1 or WP_091417562.1 | -
Dodecanoate transport via proton symport | Dodecanoate (n-C12:0) [periplasm] + H+ [periplasm] -> Dodecanoate (n-C12:0) [cytosol] + H+ [cytosol] | several | - | WP_091414086.1 | -
Dextrin transport in via proton symport | H+ [extracellular space] + Dextrin [extracellular space] -> H+ [cytosol] + Dextrin [cytosol] | several | - | - | -
1-deoxy-d-xyluose transport | 1-deoxy-D-xylulose [extracellular space] <-> 1-deoxy-D-xylulose [periplasm] | several | - | WP_091416559.1 | -
Iron (II) transport via ABC system | ATP [cytosol] + H2O [cytosol] + Fe2+ [extracellular space] -> ADP [cytosol] + Fe2+ [cytosol] + H+ [cytosol] + Phosphate [cytosol] | several | - | WP_091413930.1 | -
Folate transport via proton simport | H+ [extracellular space] + Folate [extracellular space] <-> H+ [cytosol] + Folate [cytosol] | several | - | - | -
D-fructose transport in via proton symport (periplasm) | D-Fructose [periplasm] + H+ [periplasm] -> D-Fructose [cytosol] + H+ [cytosol] | several | - | WP_091412669.1 | -
Fumarate reversible transport via symport | Fumarate [extracellular space] + H+ [extracellular space] <-> Fumarate [cytosol] + H+ [cytosol] | several | - | WP_091411337.1 | -
D gluconate transport via proton symport | H+ [extracellular space] + D Gluconate [extracellular space] -> H+ [cytosol] + D Gluconate [cytosol] | several | - | - | -
L-glutamine transport via ABC system | ATP [cytosol] + H2O [cytosol] + L-Glutamine [extracellular space] -> ADP [cytosol] + L-Glutamine [cytosol] + H+ [cytosol] + Phosphate [cytosol] | several | 3.6.3.21 | WP_091411639.1 and WP_091411641.1 and WP_091411646.1 and WP_091413227.1 | -
L-glutamate transport via ABC system | ATP [cytosol] + H2O [cytosol] + L-Glutamate [extracellular space] -> ADP [cytosol] + L-Glutamate [cytosol] + H+ [cytosol] + Phosphate [cytosol] | several | 3.6.3.21 | WP_091409673.1 and WP_091417303.1 | -
Glucan transport via ATP transporter | ATP [cytosol] + H2O [cytosol] + Beta-1,3/1,4-glucan (Barley, n=6, Glc beta1->3,4 Glc) [extracellular space] -> ADP [cytosol] + H+ [cytosol] + Phosphate [cytosol] + Beta-1,3/1,4-glucan (Barley, n=6, Glc beta1->3,4 Glc) [cytosol] | several | - | - | -
Glucan transport via ATP transporter | ATP [cytosol] + H2O [cytosol] + Beta-1,3/1,4-glucan (Barley, n=4, Glc beta1->3,4 Glc) [extracellular space] -> ADP [cytosol] + H+ [cytosol] + Phosphate [cytosol] + Beta-1,3/1,4-glucan (Barley, n=4, Glc beta1->3,4 Glc) [cytosol] | several | - | - | -
Glycine betaine transport via ABC system | ATP [cytosol] + H2O [cytosol] + Glycine betaine [extracellular space] -> ADP [cytosol] + Glycine betaine [cytosol] + H+ [cytosol] + Phosphate [cytosol] | several | - | WP_091415367.1 and WP_091415369.1 and WP_091415372.1 and WP_091415375.1 | -
Glycine betaine transport via proton symport, reversible | Glycine betaine [extracellular space] + H+ [extracellular space] <-> Glycine betaine [cytosol] + H+ [cytosol] | several | - | - | -
Sn-Glycerol 3-phosphate transport via ABC system | ATP [cytosol] + H2O [cytosol] + Glycerol 3-phosphate [extracellular space] -> ADP [cytosol] + Glycerol 3-phosphate [cytosol] + H+ [cytosol] + Phosphate [cytosol] | several | 3.6.3.20 | WP_091408391.1 and WP_091411038.1 and WP_091413884.1 | -
Hexadecanoate transport via proton symport | H+ [periplasm] + Hexadecanoate (n-C16:0) [periplasm] -> H+ [cytosol] + Hexadecanoate (n-C16:0) [cytosol] | several | - | WP_091415758.1 | -
Hydroquinone transport inout via proton symport | H+ [extracellular space] + Hydroquinone [extracellular space] <-> H+ [cytosol] + Hydroquinone [cytosol] | several | - | - | -
Indoleacetaldehyde transport  extracellular | Indole 3 acetaldehyde [cytosol] <-> Indole 3 acetaldehyde [extracellular space] | several | - | - | -
Potassium transport via uniport (facilitated diffusion) | Potassium [extracellular space] -> Potassium [cytosol] | several | - | WP_091412951.1 | -
Lactose transport via ABC system (import) | ATP [cytosol] + H2O [cytosol] + Lactose [extracellular space] -> ADP [cytosol] + H+ [cytosol] + Lactose [cytosol] + Phosphate [cytosol] | several | - | (WP_091412646.1 and WP_091412648.1 and WP_091412649.1) or (WP_091413006.1 and WP_091413007.1 and WP_091413882.1) | -
Laminoribiose transport via ABC-transporter | ATP [cytosol] + H2O [cytosol] + Laminaribiose [extracellular space] -> ADP [cytosol] + H+ [cytosol] + Phosphate [cytosol] + Laminaribiose [cytosol] | several | - | WP_091414416.1 and WP_091414417.1 and WP_091414418.1 and WP_091414419.1 and WP_091417881.1 | -
L malate reversible transport via proton symport | H+ [extracellular space] + L-Malate [extracellular space] <-> H+ [cytosol] + L-Malate [cytosol] | several | - | WP_091411337.1 | -
Maltose transport via ABC system | ATP [cytosol] + H2O [cytosol] + Maltose [extracellular space] -> ADP [cytosol] + H+ [cytosol] + Maltose [cytosol] + Phosphate [cytosol] | several | 3.6.3.19 | (WP_091409191.1 and WP_091414047.1 and WP_091415060.1) or (WP_091413791.1 and WP_091414653.1 and WP_091414654.1) | -
MALTHPabc | ATP [cytosol] + H2O [cytosol] + Maltoheptaose [extracellular space] -> ADP [cytosol] + H+ [cytosol] + Maltoheptaose [cytosol] + Phosphate [cytosol] | several | - | - | -
Mannotetraose transport via ABC transporter | ATP [cytosol] + H2O [cytosol] + Mannotetraose [extracellular space] -> ADP [cytosol] + H+ [cytosol] + Phosphate [cytosol] + Mannotetraose [cytosol] | several | - | - | -
Magnesium transport in/out via permease (no H+) | Magnesium [extracellular space] -> Magnesium [cytosol] | several | - | WP_091410512.1 or WP_091416094.1 or WP_091417372.1 | -
Manganese transport via ABC system | ATP [cytosol] + H2O [cytosol] + Mn2+ [extracellular space] -> ADP [cytosol] + H+ [cytosol] + Mn2+ [cytosol] + Phosphate [cytosol] | several | 3.6.3.35 | WP_091413744.1 and WP_091417509.1 | -
Manganese transport in via proton symport | H+ [extracellular space] + Mn2+ [extracellular space] -> H+ [cytosol] + Mn2+ [cytosol] | several | - | WP_091411775.1 | -
Methanesulfonate transport via ABC system | ATP [cytosol] + H2O [cytosol] + Methanesulfonate [extracellular space] -> ADP [cytosol] + H+ [cytosol] + Methanesulfonate [cytosol] + Phosphate [cytosol] | several | - | - | -
Sodium proton antiporter (H:NA is 2) | Sodium [cytosol] + 2 H+ [extracellular space] -> 2 H+ [cytosol] + Sodium [extracellular space] | several | - | WP_091409051.1 | -
Nickel transport via ABC system | ATP [cytosol] + H2O [cytosol] + Nickel [extracellular space] -> ADP [cytosol] + H+ [cytosol] + Nickel [cytosol] + Phosphate [cytosol] | several | 3.6.3.24 | WP_091411695.1 or (WP_091410851.1 and WP_091411695.1) | -
Nitrite transport in via proton symport, reversible | H+ [extracellular space] + Nitrite [extracellular space] <-> H+ [cytosol] + Nitrite [cytosol] | several | - | - | -
Nitrate transport in via proton symport | H+ [extracellular space] + Nitrate [extracellular space] -> H+ [cytosol] + Nitrate [cytosol] | several | - | - | -
O-antigen unit (O5) translocase | H+ [periplasm] + Undecaprenyl diphosphate galactose-rhamnose-mannose-abequose-acetyl [cytosol] -> H+ [cytosol] + Undecaprenyl diphosphate galactose-rhamnose-mannose-abequose-acetyl [periplasm] | several | - | - | -
O-antigen unit (O5) translocase | Undecaprenyl diphosphate galactose-rhamnose-mannose-abequose-acetyl [periplasm] -> Undecaprenyl diphosphate galactose-rhamnose-mannose-abequose-acetyl [extracellular space] | several | - | - | -
Octadecenoate transport via proton symport | H+ [periplasm] + Octadecenoate (n-C18:1) [periplasm] -> H+ [cytosol] + Octadecenoate (n-C18:1) [cytosol] | several | - | - | -
Phosphate transport via ABC system | ATP [cytosol] + H2O [cytosol] + Phosphate [extracellular space] -> ADP [cytosol] + H+ [cytosol] + 2 Phosphate [cytosol] | several | 3.6.3.27 | WP_091409544.1 | -
Phosphate transport in/out via three Na+ symporter | 3 Sodium [extracellular space] + Phosphate [extracellular space] -> 3 Sodium [cytosol] + Phosphate [cytosol] | several | - | - | -
L-proline transport via ABC system | ATP [cytosol] + H2O [cytosol] + L-Proline [extracellular space] -> ADP [cytosol] + H+ [cytosol] + Phosphate [cytosol] + L-Proline [cytosol] | several | - | WP_091415367.1 and WP_091415369.1 and WP_091415372.1 and WP_091415375.1 | -
Putrescine transport via ABC system | ATP [cytosol] + H2O [cytosol] + Putrescine [extracellular space] -> ADP [cytosol] + H+ [cytosol] + Phosphate [cytosol] + Putrescine [cytosol] | several | 3.6.3.31 | WP_091410450.1 and WP_091410452.1 and WP_091416664.1 and WP_091416667.1 | -
Raffinose transport in via proton symport | H+ [extracellular space] + Raffinose [extracellular space] -> H+ [cytosol] + Raffinose [cytosol] | several | - | - | -
Riboflavin transport in via proton symport | H+ [extracellular space] + Riboflavin [extracellular space] -> H+ [cytosol] + Riboflavin [cytosol] | several | - | - | -
Sulfate transport in via proton symport | H+ [extracellular space] + Sulfate [extracellular space] -> H+ [cytosol] + Sulfate [cytosol] | several | - | WP_091409985.1 or WP_091413577.1 | -
Spermidine transport via ABC system | ATP [cytosol] + H2O [cytosol] + Spermidine [extracellular space] -> ADP [cytosol] + H+ [cytosol] + Phosphate [cytosol] + Spermidine [cytosol] | several | 3.6.3.31 | WP_091410450.1 and WP_091410452.1 and WP_091416664.1 and WP_091416667.1 | -
Sulfur diffusion | Sulfur [extracellular space] <-> Sulfur [cytosol] | several | - | none (spontaneous) | -
Sucrose transport via PEP:Pyr PTS | Phosphoenolpyruvate [cytosol] + Sucrose [extracellular space] -> Pyruvate [cytosol] + Sucrose 6-phosphate [cytosol] | several | - | - | -
Sulfate transport via ABC system | ATP [cytosol] + H2O [cytosol] + Sulfate [extracellular space] -> ADP [cytosol] + H+ [cytosol] + Phosphate [cytosol] + Sulfate [cytosol] | several | 3.6.3.25 | WP_091416998.1 or (WP_091413488.1 and WP_091413489.1 and WP_091413491.1 and WP_091413493.1) | -
Taurine transport via ABC system | ATP [cytosol] + H2O [cytosol] + Taurine [extracellular space] -> ADP [cytosol] + H+ [cytosol] + Phosphate [cytosol] + Taurine [cytosol] | several | 3.6.3.36 | - | -
Thiosulfate transport via ABC system | ATP [cytosol] + H2O [cytosol] + Thiosulfate [extracellular space] -> ADP [cytosol] + H+ [cytosol] + Phosphate [cytosol] + Thiosulfate [cytosol] | several | 3.6.3.25 | WP_091416998.1 or (WP_091413488.1 and WP_091413489.1 and WP_091413491.1 and WP_091413493.1) | -
Tetradecanoate transport via proton symport | H+ [periplasm] + Tetradecanoate (n-C14:0) [periplasm] -> H+ [cytosol] + Tetradecanoate (n-C14:0) [cytosol] | several | - | WP_091414086.1 | -
Uracil transport in via proton symport | H+ [extracellular space] + Uracil [extracellular space] -> H+ [cytosol] + Uracil [cytosol] | several | - | WP_091413299.1 | -
Urate permease | H+ [extracellular space] + Urate [extracellular space] <-> H+ [cytosol] + Urate [cytosol] | several | - | WP_091417338.1 | -
Xanthine transport in via proton symport | H+ [extracellular space] + Xanthine [extracellular space] -> H+ [cytosol] + Xanthine [cytosol] | several | - | WP_091417338.1 | -
Xylotriose ABC transport | ATP [cytosol] + H2O [cytosol] + Xylotriose [extracellular space] -> ADP [cytosol] + H+ [cytosol] + Phosphate [cytosol] + Xylotriose [cytosol] | several | - | - | -
D-xylose transport via ABC system | ATP [cytosol] + H2O [cytosol] + D-Xylose [extracellular space] -> ADP [cytosol] + H+ [cytosol] + Phosphate [cytosol] + D-Xylose [cytosol] | several | - | WP_091410553.1 and WP_091410555.1 and WP_091416690.1 | -
Oligo-xylan ABC transport | ATP [cytosol] + H2O [cytosol] + Xylan (4 backbone units, 1 glcur side chain) [extracellular space] -> ADP [cytosol] + H+ [cytosol] + Phosphate [cytosol] + Xylan (4 backbone units, 1 glcur side chain) [cytosol] | several | - | - | -
Xylobiose ABC transport | ATP [cytosol] + H2O [cytosol] + Xylobiose [extracellular space] -> ADP [cytosol] + H+ [cytosol] + Phosphate [cytosol] + Xylobiose [cytosol] | several | - | - | -
Zinc transport via ABC system | ATP [cytosol] + H2O [cytosol] + Zinc [extracellular space] -> ADP [cytosol] + H+ [cytosol] + Phosphate [cytosol] + Zinc [cytosol] | several | 3.6.3.5 | WP_091413744.1 and WP_091417509.1 | -
Calcium efflux  via ABC system | ATP [cytosol] + Calcium [cytosol] + H2O [cytosol] -> ADP [cytosol] + H+ [cytosol] + Phosphate [cytosol] + Calcium [extracellular space] | several | 3.6.3, 3.6.3.8 | WP_091410217.1 | -
Citrate transport in via Ca complex | Calcium [extracellular space] + Citrate [extracellular space] + H+ [extracellular space] -> Calcium [cytosol] + Citrate [cytosol] + H+ [cytosol] | several | - | - | -
Copper transport via ABC system | ATP [cytosol] + H2O [cytosol] + Cu2+ [extracellular space] -> ADP [cytosol] + Cu2+ [cytosol] + H+ [cytosol] + Phosphate [cytosol] | several | 3.6.3.4 | WP_091413644.1 | -
Copper export via ATPase | ATP [cytosol] + Cu2+ [cytosol] + H2O [cytosol] -> ADP [cytosol] + H+ [cytosol] + Phosphate [cytosol] + Cu2+ [extracellular space] | several | 3.6.3.4 | WP_091413644.1 or WP_091416243.1 or WP_091417491.1 | -

Genes: WP_091416559.1, WP_091409213.1, WP_091413703.1, WP_091415053.1, WP_091415056.1, WP_091417697.1, WP_091413175.1, WP_091410217.1, WP_091414416.1, WP_091414417.1, WP_091414418.1, WP_091414419.1, WP_091417881.1, WP_091415367.1, WP_091415369.1, WP_091415372.1, WP_091415375.1, WP_091417372.1, WP_091414553.1, WP_091417562.1, WP_091413644.1, WP_091416243.1, WP_091417491.1, WP_091414086.1, WP_091413930.1, WP_091412669.1, WP_091411337.1, WP_091411639.1, WP_091411641.1, WP_091411646.1, WP_091413227.1, WP_091409673.1, WP_091417303.1, WP_091408391.1, WP_091411038.1, WP_091413884.1, WP_091415758.1, WP_091412951.1, WP_091412646.1, WP_091412648.1, WP_091412649.1, WP_091413006.1, WP_091413007.1, WP_091413882.1, WP_091409191.1, WP_091414047.1, WP_091415060.1, WP_091413791.1, WP_091414653.1, WP_091414654.1, WP_091410512.1, WP_091416094.1, WP_091413744.1, WP_091417509.1, WP_091411775.1, WP_091409051.1, WP_091411695.1, WP_091410851.1, WP_091409544.1, WP_091410450.1, WP_091410452.1, WP_091416664.1, WP_091416667.1, WP_091409985.1, WP_091413577.1, WP_091416998.1, WP_091413488.1, WP_091413489.1, WP_091413491.1, WP_091413493.1, WP_091413299.1, WP_091417338.1, WP_091410553.1, WP_091410555.1, WP_091416690.1